CRISPR-Cas system in Halodesulfurarchaeum formicicum HTSR1

Genome GCF_001767315.1 (Euryarchaeota); 2 of 46 orthologous groups present.

- Cas4, CRISPR/Cas system-associated exonuclease Cas4, RecB family (COG1468): HTSR_RS00315 (WP_232502983.1, 220 aa)
- Cas6a, CRISPR/Cas system endoribonuclease Cas6, RAMP superfamily (COG5551): HTSR_RS01395 (WP_070364256.1, 310 aa)
Not found in this genome: Cas3 (COG1203), Csm5 (COG1332), Cmr4 (COG1336), Csm3 (COG1337), Cas2 (COG1343), Cas10 (COG1353), Cmr1 (COG1367), Csm2 (COG1421), Csx1 (COG1517), Cas1 (COG1518), Csm4 (COG1567), Cas6 (COG1583), Cmr6 (COG1604), Cas5 (COG1688), Cmr3 (COG1769), Cas7 (COG1857), Cas3 (COG2254), Cmr5 (COG3337), Csa3 (COG3415), Cas9 (COG3513), Cas7 (COG3649), Csm6 (COG4006), Cas4 (COG4343), Cas10d (COG5930), Cas12a (COG5931), Cas3f (COG5932), Cas5f (COG5933), Cas6e (COG5934), Cas6f (COG5935), Cas7f (COG5936), Cas8a4 (COG5937), Cas8b1 (COG5938), Cas8b2 (COG5939), Cas8b3 (COG5940), Cas8c (COG5941), Cas8e (COG5942), Cas8f (COG5943), Cas8g1 (COG5944), Csb1gr7 (COG5945), Csb5gr5 (COG5946), Csc1gr5 (COG5947), Csc2gr7 (COG5948), Cse2gr11 (COG5949), Csx10gr5 (COG5950)
